(R)-pantothenate biosynthesis in Mangrovicoccus algicola

Class: Cofactor biosynthesis. Proteins placed by automatic annotation (unreviewed entries).

Sub-pathway: (R)-pantoate from 3-methyl-2-oxobutanoate
Step 1 of 2: 3-methyl-2-oxobutanoate hydroxymethyltransferase (EC 2.1.2.11). Genes: panB (ICN82_00240, A0A8J7CVL8)
  (6R)-5,10-methylene-5,6,7,8-tetrahydrofolate + 3-methyl-2-oxobutanoate + H2O = 2-dehydropantoate + (6S)-5,6,7,8-tetrahydrofolate [RHEA:11824]
Step 2 of 2: 2-dehydropantoate 2-reductase (EC 1.1.1.169). Genes: ICN82_11955 (A0A8J6YWJ0), ICN82_17160 (A0A8J6ZCZ2)
  (R)-pantoate + NADP(+) = 2-dehydropantoate + NADPH + H(+) [RHEA:16233]

Sub-pathway: (R)-pantothenate from (R)-pantoate and beta-alanine
Step 1 of 1: pantoate--beta-alanine ligase (AMP-forming) (EC 6.3.2.1). Genes: panC (ICN82_00235, A0A8J6Z4J8)
  (R)-pantoate + beta-alanine + ATP = (R)-pantothenate + AMP + diphosphate + H(+) [RHEA:10912]
